A KEGG organism pathway
Organism: Mucilaginibacter rubeus (Prokaryotes > Bacteria > Bacteroidota > Mucilaginibacter)
Projected from a reference pathway through KEGG orthologs, so not all of it need apply to this organism.

Reaction sequence 1:
1) D-Fructose 6-phosphate <=> D-Mannose 6-phosphate. D-Mannose 6-phosphate <=> D-Fructose 6-phosphate (R00772, EC 5.3.1.8). Catalysed by mannose-6-phosphate isomerase: DEO27_001805.
2) D-Mannose 6-phosphate <=> D-Mannose 1-phosphate (R01818, EC 5.4.2.8). Catalysed by phosphomannomutase: glmM (DEO27_007415).
3) D-Mannose 1-phosphate <=> GDP-mannose. GTP + D-Mannose 1-phosphate <=> Diphosphate + GDP-mannose (R00885, EC 2.7.7.13). Catalysed by mannose-1-phosphate guanylyltransferase: DEO27_009505, DEO27_012805.

Reaction sequence 2:
1) alpha-D-Galactose => alpha-D-Galactose 1-phosphate. ATP + alpha-D-Galactose <=> ADP + alpha-D-Galactose 1-phosphate (R01092, EC 2.7.1.6). Catalysed by galactokinase: DEO27_013875.
2) alpha-D-Galactose 1-phosphate <=> UDP-alpha-D-galactose. UDP-glucose + alpha-D-Galactose 1-phosphate <=> D-Glucose 1-phosphate + UDP-alpha-D-galactose (R00955, EC 2.7.7.12). Catalysed by UDPglucose--hexose-1-phosphate uridylyltransferase: DEO27_005010.

Reaction sequence 3:
1) UDP-glucose => UDP-glucuronate. UDP-glucose + H2O + 2 NAD+ <=> UDP-glucuronate + 2 NADH + 2 H+ (R00286, EC 1.1.1.22). Catalysed by UDPglucose 6-dehydrogenase: DEO27_012815.
2) UDP-glucuronate <=> UDP-D-galacturonate (R01385, EC 5.1.3.6). Catalysed by UDP-glucuronate 4-epimerase: DEO27_013350.

Reaction sequence 4 (genes listed for only part of it):
1) D-Fructose 6-phosphate => D-Glucosamine 6-phosphate. L-Glutamine + D-Fructose 6-phosphate <=> L-Glutamate + D-Glucosamine 6-phosphate (R00768, EC 2.6.1.16). Catalysed by glutamine---fructose-6-phosphate transaminase (isomerizing): glmS (DEO27_013255), glmS (DEO27_023025).
2) D-Glucosamine 6-phosphate <=> alpha-D-Glucosamine 1-phosphate. Reaction R02060. No gene is listed for this step.
3) alpha-D-Glucosamine 1-phosphate => N-Acetyl-alpha-D-glucosamine 1-phosphate. Reaction R05332. No gene is listed for this step.
4) N-Acetyl-alpha-D-glucosamine 1-phosphate => UDP-N-acetyl-alpha-D-glucosamine. Reaction R00416. No gene is listed for this step.
5) UDP-N-acetyl-alpha-D-glucosamine => UDP-N-acetyl-3-(1-carboxyvinyl)-D-glucosamine. Phosphoenolpyruvate + UDP-N-acetyl-alpha-D-glucosamine <=> UDP-N-acetyl-3-(1-carboxyvinyl)-D-glucosamine + Orthophosphate (R00660, EC 2.5.1.7). Catalysed by UDP-N-acetylglucosamine 1-carboxyvinyltransferase: murA (DEO27_005640).
6) UDP-N-acetyl-3-(1-carboxyvinyl)-D-glucosamine => UDP-N-acetylmuramate. UDP-N-acetylmuramate + NAD+ <=> UDP-N-acetyl-3-(1-carboxyvinyl)-D-glucosamine + NADH + H+ (R03191, EC 1.3.1.98). Catalysed by UDP-N-acetylmuramate dehydrogenase: murB (DEO27_000175). Alternatively: UDP-N-acetylmuramate + NADP+ <=> UDP-N-acetyl-3-(1-carboxyvinyl)-D-glucosamine + NADPH + H+ (R03192, EC 1.3.1.98). Catalysed by UDP-N-acetylmuramate dehydrogenase: murB.

Reaction sequence 5 (genes listed for only part of it):
1) alpha-D-Glucose => alpha-D-Glucose 6-phosphate. ATP + alpha-D-Glucose <=> ADP + alpha-D-Glucose 6-phosphate (R01786, EC 2.7.1.2). Catalysed by glucokinase: DEO27_012265, DEO27_012775. Alternatively: Polyphosphate + alpha-D-Glucose <=> Polyphosphate + alpha-D-Glucose 6-phosphate (R02189, EC 2.7.1.63). Catalysed by polyphosphate glucokinase: DEO27_027110.
2) alpha-D-Glucose 6-phosphate <=> D-Glucose 1-phosphate. D-Glucose 1-phosphate <=> alpha-D-Glucose 6-phosphate (R00959, EC 5.4.2.2). Catalysed by phosphoglucomutase: DEO27_010550.
3) D-Glucose 1-phosphate <=> UDP-glucose. Reaction R00289. No gene is listed for this step.

Further reactions:
- 1,6-Anhydro-N-acetyl-beta-muramate => N-Acetylmuramic acid 6-phosphate. ATP + 1,6-Anhydro-N-acetyl-beta-muramate + H2O <=> ADP + N-Acetylmuramic acid 6-phosphate (R12755, EC 2.7.1.170). Catalysed by anhydro-N-acetylmuramic acid kinase: DEO27_022770.
- UDP-glucose <=> UDP-alpha-D-galactose (R00291, EC 5.1.3.2). Catalysed by UDP-glucose 4-epimerase: DEO27_010985, DEO27_019920, galE (DEO27_031235).
- D-Glucosamine 6-phosphate => D-Fructose 6-phosphate. D-Glucosamine 6-phosphate + H2O <=> D-Fructose 6-phosphate + Ammonia (R00765, EC 3.5.99.6). Catalysed by glucosamine-6-phosphate deaminase: DEO27_008770, DEO27_009130, nagB (DEO27_020500), nagB (DEO27_022765), DEO27_028700.
- Chitin => N-Acetyl-D-glucosamine. Chitin + H2O <=> N-Acetyl-D-glucosamine + Chitin (R01206, EC 3.2.1.14). Catalysed by chitinase: DEO27_008765, DEO27_022560, DEO27_022565; basic endochitinase B: DEO27_005480.
- N-Acetyl-D-glucosamine <=> N-Acetyl-D-mannosamine (R01207, EC 5.1.3.8). Catalysed by N-acylglucosamine 2-epimerase: DEO27_011515.
- N-Acetyl-D-glucosamine 6-phosphate => D-Glucosamine 6-phosphate. N-Acetyl-D-glucosamine 6-phosphate + H2O <=> D-Glucosamine 6-phosphate + Acetate (R02059, EC 3.5.1.25). Catalysed by N-acetylglucosamine-6-phosphate deacetylase: nagA (DEO27_009135), nagA (DEO27_031145).
- D-Glucosaminide => D-Glucosamine. D-Glucosamine + D-Glucosaminide <=> D-Glucosaminide + H2O (R01966, EC 3.2.1.165). Catalysed by exo-1,4-beta-D-glucosaminidase: DEO27_012770.
- Chitin => Chitobiose. Chitin + H2O <=> Chitobiose + Chitin (R02334, EC 3.2.1.14). Catalysed by chitinase: DEO27_008765, DEO27_022560, DEO27_022565; basic endochitinase B: DEO27_005480.
- Chitobiose => N-Acetyl-D-glucosamine. Chitobiose + H2O <=> 2 N-Acetyl-D-glucosamine (R00022, EC 3.2.1.52). Catalysed by beta-N-acetylhexosaminidase: DEO27_020625; hexosaminidase: DEO27_006710, DEO27_007195, DEO27_009360, DEO27_011300, DEO27_011350, DEO27_011505, DEO27_016150, DEO27_016220, DEO27_026090, DEO27_029275.
- N-Acetylmuramic acid 6-phosphate <=> N-Acetyl-D-glucosamine 6-phosphate. (R)-Lactate + N-Acetyl-D-glucosamine 6-phosphate <=> N-Acetylmuramic acid 6-phosphate + H2O (R08555, EC 4.2.1.126). Catalysed by N-acetylmuramic acid 6-phosphate etherase: murQ (DEO27_024325).
- alpha-D-Glucose 6-phosphate <=> beta-D-Fructose 6-phosphate (R02740, EC 5.3.1.9). Catalysed by glucose-6-phosphate isomerase: DEO27_029450.
- alpha-D-Glucose 6-phosphate <=> D-Fructose 6-phosphate (R13199, EC 5.3.1.9). Catalysed by glucose-6-phosphate isomerase: DEO27_029450.
- D-Glucose 1-phosphate <=> ADP-glucose. ATP + D-Glucose 1-phosphate <=> Diphosphate + ADP-glucose (R00948, EC 2.7.7.27). Catalysed by glucose-1-phosphate adenylyltransferase: DEO27_026975.
- D-Glucose 1-phosphate => dTDP-glucose. dTTP + D-Glucose 1-phosphate <=> Diphosphate + dTDP-glucose (R02328, EC 2.7.7.24). Catalysed by glucose-1-phosphate thymidylyltransferase: rfbA (DEO27_018720).
- 1,4-beta-D-Xylan => D-Xylose. D-Xylose + 1,4-beta-D-Xylan <=> 1,4-beta-D-Xylan + H2O (R01433, EC 3.2.1.37). Catalysed by xylan 1,4-beta-xylosidase: DEO27_014965, DEO27_019860.
- Arabinan => L-Arabinose. Arabinan + H2O <=> Arabinan + L-Arabinose (R01762, EC 3.2.1.55). Catalysed by alpha-L-arabinofuranosidase: DEO27_007020, DEO27_011255, DEO27_030505.
- D-Fructose => D-Fructose 6-phosphate. ATP + D-Fructose <=> ADP + D-Fructose 6-phosphate (R00760, EC 2.7.1.4). Catalysed by fructokinase: DEO27_022230, DEO27_030805.

Name of this pathway: Amino sugar and nucleotide sugar metabolism - Mucilaginibacter rubeus
KEGG pathway mrub00520
Class: Metabolism > Glycan biosynthesis and metabolism

Modules complete in this genome:
- UDP-Gal biosynthesis, Gal => UDP-Gal (M00554)
- UDP-GlcA/GalA biosynthesis, UDP-Glc => UDP-GlcA => UDP-GalA (M00999)
- GDP-Man biosynthesis, Fru-6P => GDP-Man (M01000)
